Organism: Sphaerisporangium rubeum. Proteins placed by automatic annotation (unreviewed entries).

Member: aconitate hydratase (EC 4.2.1.3). Genes: BJ992_002236 (A0A7X0M5W4)
  citrate = D-threo-isocitrate [RHEA:10336]
Member: 3-isopropylmalate dehydratase (EC 4.2.1.33). Genes: leuC (BJ992_005349, A0A7X0IKY0), BJ992_004304 (A0A7X0M7J7)
  (2R,3S)-3-isopropylmalate = (2S)-2-isopropylmalate [RHEA:32287]

Pathway: propanoate degradation (organic acid metabolism) in Sphaerisporangium rubeum.
